One subsystem of EMBL GEMs Caballeronia telluris, a genome-scale metabolic model of Caballeronia telluris: 25 reactions and 42 genes.
The model file names no subsystems; reactions are grouped by the subsystem or pathway that their identifiers have in BiGG, VMH, KEGG or MetaCyc, so a group may be only a fragment of its pathway.

- 2 H+ [cytosol] + 0.5 O2 [cytosol] + Ubiquinol-8 [cytosol] -> H2O [cytosol] + Ubiquinone-8 [cytosol] + 2 H+ [periplasm]. Cytochrome oxidase bd (ubiquinol-8: 2 protons) (periplasm), encoded by WP_087633522.1 and WP_087633523.1.
- 4 H+ [cytosol] + 0.5 O2 [cytosol] + Ubiquinol-8 [cytosol] -> H2O [cytosol] + Ubiquinone-8 [cytosol] + 4 H+ [periplasm]. Cytochrome oxidase bo3 (ubiquinol-8: 4 protons) (periplasm), encoded by WP_087629280.1 and WP_087629281.1 and WP_087629282.1 and WP_087629283.1.
- Glycerol 3-phosphate + Ubiquinone-8 -> Dihydroxyacetone phosphate + Ubiquinol-8 in the cytosol. Glycerol-3-phosphate dehydrogenase (ubiquinone-8), encoded by WP_087631606.1.
- Ubiquinone-8 [cytosol] + D-Glucose [periplasm] + H2O [periplasm] -> Ubiquinol-8 [cytosol] + D-Gluconate [periplasm] + H+ [periplasm]. Glucose dehydrogenase (ubiquinone-8 as acceptor) (periplasm), encoded by WP_087628669.1 or WP_087631472.1 or WP_087633528.1.
- L-Lactate + Ubiquinone-8 -> Pyruvate + Ubiquinol-8 in the cytosol. L-Lactate dehydrogenase (ubiquinone) (EC 1.1.2.3), encoded by WP_087633909.1.
- H2O + Pyruvate + Ubiquinone-8 -> Acetate + CO2 + Ubiquinol-8 in the cytosol. Pyruvate oxidase, encoded by WP_087632859.1.
- H+ + NADH + Ubiquinone-8 -> NAD+ + Ubiquinol-8 in the cytosol. NADH dehydrogenase (ubiquinone-8 ), encoded by WP_087632815.1.
- H+ + NADPH + Ubiquinone-8 -> NADP+ + Ubiquinol-8 in the cytosol. NADPH Quinone Reductase (Ubiquinone-8), encoded by WP_087628950.1 or WP_087631422.1.
- 2-Demethylmenaquinone 8 + H+ + NADPH -> 2-Demethylmenaquinol 8 + NADP+ in the cytosol. NADPH Quinone Reductase (2-Demethylmenaquinone-8), encoded by WP_087631422.1.
- NAD+ + NADPH -> NADH + NADP+ in the cytosol. NAD transhydrogenase (EC 1.6.1.3), encoded by WP_087631077.1 or (WP_087633066.1 and WP_087633749.1).
- 2 H+ [cytosol] + Nitrate [cytosol] + Ubiquinol-8 [cytosol] -> H2O [cytosol] + Nitrite [cytosol] + Ubiquinone-8 [cytosol] + 2 H+ [extracellular space]. Nitrate reductase (Ubiquinol-8), encoded by WP_087628696.1 and WP_087628697.1 and WP_087628698.1 and WP_087628806.1.
- 5 H+ + 3 NADH + Nitrite -> 2 H2O + 3 NAD+ + Ammonium in the cytosol. Nitrite Reductase (NADH) (EC 1.7.1.4), encoded by (WP_087629906.1 and WP_087629907.1) or (WP_087630014.1 and WP_087632891.1).
- 2 H+ [cytosol] + Nitrate [cytosol] + Ubiquinol-8 [cytosol] -> H2O [cytosol] + Nitrite [cytosol] + Ubiquinone-8 [cytosol] + 2 H+ [periplasm]. Nitrate reductase (Ubiquinol-8) (periplasm), encoded by WP_087628696.1 and WP_087628697.1 and WP_087628698.1 and WP_087628806.1.
- H+ + NADPH + Ubiquinone -> NADP+ + Ubiquinol in the cytosol. QRr, encoded by WP_087630533.1.
- NADH [cytosol] + NADP+ [cytosol] + 2 H+ [extracellular space] -> 2 H+ [cytosol] + NAD+ [cytosol] + NADPH [cytosol]. NAD(P) transhydrogenase (EC 1.6.1.1), encoded by WP_087633066.1 and WP_087633749.1.
- NADH [cytosol] + NADP+ [cytosol] + 2 H+ [periplasm] -> 2 H+ [cytosol] + NAD+ [cytosol] + NADPH [cytosol]. NAD(P) transhydrogenase (periplasm) (EC 1.6.1.1), encoded by WP_087633066.1 and WP_087633749.1.
- H+ + NADPH + Oxidized thioredoxin -> NADP+ + Reduced thioredoxin in the cytosol. Thioredoxin reductase (NADPH) (EC 1.8.1.9), encoded by WP_087630764.1 or WP_087630897.1 or WP_087631357.1 or WP_087631404.1 or WP_087632396.1 or WP_087633962.1 or (WP_008349330.1 and WP_087630764.1).
- 2 H+ [cytosol] + 2 Ferricytochrome c [cytosol] + Ubiquinol [cytosol] -> 2 H+ [extracellular space] + 2 Ferrocytochrome c C42H53FeN8O6S2 [cytosol] + Ubiquinone [cytosol]. CYO1a, no gene assigned.
- 0.5 O2 + 2 Ferrocytochrome c C42H53FeN8O6S2 -> H2O + 2 Ferricytochrome c in the cytosol. CYO1b, encoded by WP_087629271.1 and WP_087629272.1 and WP_087629274.1 and WP_087629420.1.
- 2 H+ [cytosol] + Ubiquinol-8 [cytosol] + 2 Ferricytochrome c [cytosol] -> Ubiquinone-8 [cytosol] + 2 H+ [periplasm] + 2 Ferrocytochrome c C42H53FeN8O6S2 [cytosol]. CYO1 KT, encoded by WP_087632506.1 and WP_087632507.1 and WP_087632508.1.
- L-Lactate + Menaquinone 8 -> Menaquinol 8 + Pyruvate in the cytosol. L-Lactate dehydrogenase (menaquinone) (EC 1.1.2.3), encoded by WP_087633909.1.
- 2 H+ [cytosol] + Menaquinol 8 [cytosol] + Nitrate [cytosol] -> H2O [cytosol] + Menaquinone 8 [cytosol] + Nitrite [cytosol] + 2 H+ [extracellular space]. Nitrate reductase (Menaquinol-8), encoded by WP_087628696.1 and WP_087628697.1 and WP_087628698.1 and WP_087628806.1.
- H+ + Menaquinone 8 + NADH -> Menaquinol 8 + NAD+ in the cytosol. NADH dehydrogenase (menaquinone-8 & 0 protons), encoded by WP_087629866.1.
- 2 H+ [cytosol] + Menaquinol 8 [cytosol] + Nitrate [cytosol] -> H2O [cytosol] + Menaquinone 8 [cytosol] + Nitrite [cytosol] + 2 H+ [periplasm]. Nitrate reductase (Menaquinol-8) (periplasm), encoded by WP_087628696.1 and WP_087628697.1 and WP_087628698.1 and WP_087628806.1.
- H+ + Menaquinone 8 + NADPH -> Menaquinol 8 + NADP+ in the cytosol. NADPH Quinone Reductase (Menaquinone-8), encoded by WP_087629866.1 or WP_087631422.1.

Genes: WP_087629271.1, WP_087629272.1, WP_087629274.1, WP_087629420.1, WP_087632506.1, WP_087632507.1, WP_087632508.1, WP_087633522.1, WP_087633523.1, WP_087629280.1, WP_087629281.1, WP_087629282.1, WP_087629283.1, WP_087631606.1, WP_087628669.1, WP_087631472.1, WP_087633528.1, WP_087633909.1, WP_087629866.1, WP_087632815.1, WP_087628950.1, WP_087631422.1, WP_087631077.1, WP_087633066.1, WP_087633749.1, WP_087628696.1, WP_087628697.1, WP_087628698.1, WP_087628806.1, WP_087629906.1, WP_087629907.1, WP_087630014.1, WP_087632891.1, WP_087632859.1, WP_087630533.1, WP_087630764.1, WP_087630897.1, WP_087631357.1, WP_087631404.1, WP_087632396.1, WP_087633962.1, WP_008349330.1

Subsystem: Oxidative Phosphorylation